Predicted complex ARL2-CAD-CAPS-CDC42EP1 and others
Organism: Homo sapiens
Complex Portal accession: CPX-24273

Components:
1. EML2 (Echinoderm microtubule-associated protein-like 2, UniProt O95834)
2. TUBB4A (Tubulin beta-4A chain, UniProt P04350)
3. TUBB (Tubulin beta chain, UniProt P07437)
4. FAS (Tumor necrosis factor receptor superfamily member 6, UniProt P25445)
5. CAD (Multifunctional protein CAD, UniProt P27708)
6. DNAJA1 (DnaJ homolog subfamily A member 1, UniProt P31689)
7. ARL2 (ADP-ribosylation factor-like protein 2, UniProt P36404)
8. TUBA1B (Tubulin alpha-1B chain, UniProt P68363)
9. CDC42EP1 (Cdc42 effector protein 1, UniProt Q00587)
10. TUBB3 (Tubulin beta-3 chain, UniProt Q13509)
11. TUBB2A (Tubulin beta-2A chain, UniProt Q13885)
12. CAPS (Calcyphosin, UniProt Q13938)
13. TUBB8 (Tubulin beta-8 chain, UniProt Q3ZCM7)
14. EML6 (Echinoderm microtubule-associated protein-like 6, UniProt Q6ZMW3)
15. TUBA1A (Tubulin alpha-1A chain, UniProt Q71U36)
16. TTC5 (Tetratricopeptide repeat protein 5, UniProt Q8N0Z6)
17. TUBA1C (Tubulin alpha-1C chain, UniProt Q9BQE3)
18. ZNG1A (Zinc-regulated GTPase metalloprotein activator 1A, UniProt Q9BRT8)
19. TBCD (Tubulin-specific chaperone D, UniProt Q9BTW9)
20. TUBB6 (Tubulin beta-6 chain, UniProt Q9BUF5)
21. TUBB2B (Tubulin beta-2B chain, UniProt Q9BVA1)
22. TUBA4B (Tubulin-like protein alpha-4B, UniProt Q9H853)
23. TCP11L1 (T-complex protein 11-like protein 1, UniProt Q9NUJ3)

hu.MAP: huMAP3_09670.1
Evidence: machine learning method evidence used in automatic assertion (ECO:0008004)